One carbon pool by folate in Blautia intestinalis
Subsystem of 2763028.3 (emmamglass/ProbioticsAndWomensHealth), a genome-scale metabolic model of Blautia intestinalis. It holds 17 reactions and 15 genes.
The model file names no subsystems; reactions are grouped by the subsystem or pathway that their identifiers have in BiGG, VMH, KEGG or MetaCyc, so a group may be only a fragment of its pathway.
Gene identifiers with a prefix, such as rob:CK5_27780, appear to be sequence matches in KEGG and can belong to other species.

reaction | equation | compartment | EC | gene rule | PMID
5-Formyltetrahydrofolate Cyclo-Ligase | 5-Formyltetrahydrofolate + ATP → ADP + Phosphate + 5-10-Methenyltetrahydrofolate | cytosol | 6.3.3.2 | rob:CK5_27780 or rum:CK1_06990 | -
N2-Formyl-N1-(5-phospho-D-ribosyl)glycinamide formyltransferase | Tetrahydrofolate + N-Formyl-GAR + 2 H+ ⇌ 5-10-Methenyltetrahydrofolate + GAR + H2O | cytosol | 2.1.2.2 | rob:CK5_10230 | -
Methenyltetrahydrofolate Cyclohydrolase | H+ + 10-Formyltetrahydrofolate ⇌ H2O + 5-10-Methenyltetrahydrofolate | cytosol | 3.5.4.9 | rob:CK5_28600 | -
Methylenetetrahydrofolate Dehydrogenase (Nadp+) | NADPH + 5-10-Methenyltetrahydrofolate ⇌ NADP + 5-10-Methylenetetrahydrofolate | cytosol | 1.5.1.5 | rob:CK5_28600 | -
5-Methyltetrahydrofolate:Nad+ Oxidoreductase | NADH + H+ + 5-10-Methylenetetrahydrofolate ⇌ NAD + 5-Methyltetrahydrofolate | cytosol | 1.5.1.20 | rob:CK5_28720 | -
5,10-methylenetetrahydrofolate reductase (FADH)-(NADP) | NADPH + H+ + 5-10-Methylenetetrahydrofolate ⇌ NADP + 5-Methyltetrahydrofolate | cytosol | 1.5.1.20 | rob:CK5_28720 | -
5-Formiminotetrahydrofolate ammonia-lyase (cyclizing) | 5-Formiminotetrahydrofolate + 2 H+ ⇌ NH3 + 5-10-Methenyltetrahydrofolate | cytosol | 4.3.1.4 | ttr:Tter_0694 | -
RXN-6321 | H+ + 5-Formyltetrahydrofolate → H2O + 5-10-Methenyltetrahydrofolate | cytosol | 2.1.2.10 | rob:CK5_07660 | -
5-Formyltetrahydrofolate:L-glutamate N-formiminotransferase | L-Glutamate + 5-Formyltetrahydrofolate → N-Formyl-L-glutamate + H+ + Tetrahydrofolate | cytosol | 2.1.2.5 | ttr:Tter_0694 | -
Formate--Tetrahydrofolate Ligase | ATP + Formate + Tetrahydrofolate ⇌ ADP + Phosphate + 10-Formyltetrahydrofolate | cytosol | 6.3.4.3 | rob:CK5_28620 or rob:CK5_32720 | -
10-Formyltetrahydrofolate:L-methionyl-tRNA N-formyltransferase | L-Methionyl-tRNA + 10-Formyltetrahydrofolate ⇌ N-Formylmethionyl-tRNA + H+ + Tetrahydrofolate | cytosol | 2.1.2.9 | thef:E1B22_08265 or tmr:Tmar_0918 or srb:P148_SR1C001G0826 or rob:CK5_17380 | -
5,6,7,8-Tetrahydrofolate:Nadp+ Oxidoreductase | Folate + 2 NADPH + 2 H+ ⇌ 2 NADP + Tetrahydrofolate | cytosol | 1.5.1.3 | aarg:Aargi30884_28250 or rob:CK5_02970 | -
5,6,7,8-tetrahydrofolate:NADP+ oxidoreductase | NADP + Tetrahydrofolate ⇌ NADPH + H+ + Dihydrofolate | cytosol | 1.5.1.3 | aarg:Aargi30884_28250 or rob:CK5_02970 | -
Dihydrofolate:NAD+ oxidoreductase | Dihydrofolate + NAD ⇌ NADH + H+ + Folate | cytosol | 1.5.1.3 | aarg:Aargi30884_28250 or rob:CK5_02970 | -
5,6,7,8-Tetrahydrofolate:NAD+ oxidoreductase | 2 NAD + Tetrahydrofolate ⇌ 2 NADH + 2 H+ + Folate | cytosol | 1.5.1.3 | aarg:Aargi30884_28250 or rob:CK5_02970 | -
Dihydrofolate:NADP+ oxidoreductase | NADP + Dihydrofolate ⇌ NADPH + H+ + Folate | cytosol | 1.5.1.3 | aarg:Aargi30884_28250 or rob:CK5_02970 | -
5,6,7,8-Tetrahydrofolate:NAD+ oxidoreductase | NADH + H+ + Dihydrofolate ⇌ NAD + Tetrahydrofolate | cytosol | 1.5.1.3 | aarg:Aargi30884_28250 or rob:CK5_02970 | -

Genes: rob:CK5_10230, rob:CK5_27780, rum:CK1_06990, rob:CK5_28620, rob:CK5_32720, thef:E1B22_08265, tmr:Tmar_0918, srb:P148_SR1C001G0826, rob:CK5_17380, aarg:Aargi30884_28250, rob:CK5_02970, rob:CK5_07660, rob:CK5_28720, rob:CK5_28600, ttr:Tter_0694